Organism: Oryza sativa ssp. indica
Source: MapMan bin assignment (PLAZA 5.0)

NOC complexes (4):
OsR498G0916696500.01, OsR498G1018979200.01, OsR498G1221002500.01, OsR498G0612315800.01

Factor (1):
OsR498G0510601700.01

Factor (1):
OsR498G0816624200.01

ATP-dependent factor (1):
OsR498G1018839400.01

Factor (1):
OsR498G1019239600.01

Factor (2):
OsR498G1119289000.01 OsR498G1220797200.01

MapMan bin: Protein biosynthesis > ribosome biogenesis > large ribosomal subunit (LSU) > LSU processome > pre-60S ribosomal subunit nuclear export
Identifier: 17.1.2.2.2
Parent bin: Protein biosynthesis > ribosome biogenesis > large ribosomal subunit (LSU) > LSU processome
Child terms with annotated genes: Protein biosynthesis > ribosome biogenesis > large ribosomal subunit (LSU) > LSU processome > pre-60S ribosomal subunit nuclear export > NOC export complexes (4); Protein biosynthesis > ribosome biogenesis > large ribosomal subunit (LSU) > LSU processome > pre-60S ribosomal subunit nuclear export > export factor (ARX1) (1); Protein biosynthesis > ribosome biogenesis > large ribosomal subunit (LSU) > LSU processome > pre-60S ribosomal subunit nuclear export > export factor (Bud20) (1); Protein biosynthesis > ribosome biogenesis > large ribosomal subunit (LSU) > LSU processome > pre-60S ribosomal subunit nuclear export > ATP-dependent export factor (MDN1) (1); Protein biosynthesis > ribosome biogenesis > large ribosomal subunit (LSU) > LSU processome > pre-60S ribosomal subunit nuclear export > export factor (NMD3) (1); Protein biosynthesis > ribosome biogenesis > large ribosomal subunit (LSU) > LSU processome > pre-60S ribosomal subunit nuclear export > export factor (MRT4) (2)
